Thiamine biosynthesis in Paroceanicella profunda D4M1

Genome GCF_005887635.2 (Alphaproteobacteria); 5 of 11 orthologous groups present.

- ThiD, Hydroxymethylpyrimidine/phosphomethylpyrimidine kinase (COG0351; EC 2.7.1.49;EC 2.7.4.7): FDP22_RS14500 (WP_138579684.1, 267 aa)
  4-amino-5-hydroxymethyl-2-methylpyrimidine + ATP = 4-amino-2-methyl-5-(phosphooxymethyl)pyrimidine + ADP + H(+); 4-amino-2-methyl-5-(phosphooxymethyl)pyrimidine + ATP = 4-amino-2-methyl-5-(diphosphooxymethyl)pyrimidine + ADP
- ThiS, Sulfur carrier protein ThiS (COG2104): FDP22_RS18245 (WP_138573930.1, 65 aa)
- ThiE, Thiamine monophosphate synthase (COG0352; EC 2.5.1.3): FDP22_RS02135 (WP_138576635.1, 212 aa), FDP22_RS18235 (WP_138573934.1, 199 aa)
  (1) 2-[(2R,5Z)-2-carboxy-4-methylthiazol-5(2H)-ylidene]ethyl phosphate + 4-amino-2-methyl-5-(diphosphooxymethyl)pyrimidine + 2 H(+) = thiamine phosphate + CO2 + diphosphate. (2) 2-(2-carboxy-4-methylthiazol-5-yl)ethyl phosphate + 4-amino-2-methyl-5-(diphosphooxymethyl)pyrimidine + 2 H(+) = thiamine phosphate + CO2 + diphosphate. (3) 4-methyl-5-(2-phosphooxyethyl)-thiazole + 4-amino-2-methyl-5-(diphosphooxymethyl)pyrimidine + H(+) = thiamine phosphate + diphosphate
- ThiG, Thiazole synthase ThiGH, ThiG subunit (COG2022; EC 2.8.1.10): FDP22_RS18240 (WP_138573932.1, 259 aa)
  [ThiS sulfur-carrier protein]-C-terminal-Gly-aminoethanethioate + 2-iminoacetate + 1-deoxy-D-xylulose 5-phosphate = [ThiS sulfur-carrier protein]-C-terminal Gly-Gly + 2-[(2R,5Z)-2-carboxy-4-methylthiazol-5(2H)-ylidene]ethyl phosphate + 2 H2O + H(+)
- ThiN, Thiamine pyrophosphokinase (COG1564; EC 2.7.6.2): FDP22_RS14165 (WP_239031783.1, 234 aa)
  thiamine + ATP = thiamine diphosphate + AMP + H(+)
Not found in this genome: ThiC (COG0422), ThiI (COG0301), ThiH (COG1060), ThiL (COG0611), ThiM (COG2145), ThiR (COG1992)
